AGORA2 Salmonella bongori serovar 44 z39 : Peptide metabolism
Organism: Salmonella bongori serovar 44 z39 
18 reactions and 7 genes.

- L-alanyl-L-aspartate + H2O <-> L-alanine + L-aspartate in the cytosol. Hydrolysis of L-alanyl-L-aspartate (EC 3.4.11.23), encoded by Z005_RS04035 or Z005_RS02055 or Z005_RS16695 or Z005_RS17625 or Z005_RS19750 or Z005_RS12290 or Z005_RS02515.
- L-alanyl-L-glutamine + H2O <-> L-alanine + L-glutamine in the cytosol. Hydrolysis of L-alanyl-L-glutamine (EC 3.4.11.23), encoded by Z005_RS04035 or Z005_RS02055 or Z005_RS16695 or Z005_RS17625 or Z005_RS19750 or Z005_RS12290 or Z005_RS02515.
- L-alanyl-L-glutamate + H2O <-> L-alanine + L-glutamate in the cytosol. Hydrolysis of L-alanyl-L-glutamate (EC 3.4.11.23), encoded by Z005_RS04035 or Z005_RS02055 or Z005_RS16695 or Z005_RS17625 or Z005_RS19750 or Z005_RS12290 or Z005_RS02515.
- L-alanylglycine + H2O <-> L-alanine + Glycine in the cytosol. Hydrolysis of L-alanylglycine (EC 3.4.11.23), encoded by Z005_RS04035 or Z005_RS02055 or Z005_RS16695 or Z005_RS17625 or Z005_RS19750 or Z005_RS12290 or Z005_RS02515.
- L-alanyl-L-histidine + H2O <-> L-alanine + L-histidine in the cytosol. Hydrolysis of L-alanyl-L-histidine (EC 3.4.11.23), encoded by Z005_RS04035 or Z005_RS02055 or Z005_RS16695 or Z005_RS17625 or Z005_RS19750 or Z005_RS12290 or Z005_RS02515.
- L-alanyl-L-leucine + H2O <-> L-alanine + L-leucine in the cytosol. Hydrolysis of L-alanyl-L-leucine (EC 3.4.11.23), encoded by Z005_RS04035 or Z005_RS02055 or Z005_RS16695 or Z005_RS17625 or Z005_RS19750 or Z005_RS12290 or Z005_RS02515.
- L-alanyl-L-threonine + H2O <-> L-alanine + L-threonine in the cytosol. Hydrolysis of L-alanyl-L-threonine (EC 3.4.11.23), encoded by Z005_RS04035 or Z005_RS02055 or Z005_RS16695 or Z005_RS17625 or Z005_RS19750 or Z005_RS12290 or Z005_RS02515.
- H2O + L-methionyl-L-alanine <-> L-alanine + L-methionine in the cytosol. Hydrolysis of L-methionyl-L-alanine (EC 3.4.11.23), encoded by Z005_RS04035 or Z005_RS02055 or Z005_RS16695 or Z005_RS17625 or Z005_RS19750 or Z005_RS12290 or Z005_RS02515.
- Glycyl-L-methionine + H2O <-> Glycine + L-methionine in the cytosol. Hydrolysis of Glycyl-L-methionine (EC 3.4.11.23), encoded by Z005_RS04035 or Z005_RS02055 or Z005_RS16695 or Z005_RS17625 or Z005_RS19750 or Z005_RS12290 or Z005_RS02515.
- Glycyl-L-asparagine + H2O <-> L-asparagine + Glycine in the cytosol. Hydrolysis of Glycyl-L-asparagine (EC 3.4.11.23), encoded by Z005_RS04035 or Z005_RS02055 or Z005_RS16695 or Z005_RS17625 or Z005_RS19750 or Z005_RS12290 or Z005_RS02515.
- Glycyl-L-aspartate + H2O <-> L-aspartate + Glycine in the cytosol. Hydrolysis of Glycyl-L-aspartate (EC 3.4.11.23), encoded by Z005_RS04035 or Z005_RS02055 or Z005_RS16695 or Z005_RS17625 or Z005_RS19750 or Z005_RS12290 or Z005_RS02515.
- Glycyl-L-glutamine + H2O <-> L-glutamine + Glycine in the cytosol. Hydrolysis of Glycyl-L-glutamine (EC 3.4.11.23), encoded by Z005_RS04035 or Z005_RS02055 or Z005_RS16695 or Z005_RS17625 or Z005_RS19750 or Z005_RS12290 or Z005_RS02515.
- Glycyl-L-glutamate + H2O <-> L-glutamate + Glycine in the cytosol. Hydrolysis of Glycyl-L-glutamate (EC 3.4.11.23), encoded by Z005_RS04035 or Z005_RS02055 or Z005_RS16695 or Z005_RS17625 or Z005_RS19750 or Z005_RS12290 or Z005_RS02515.
- Glycylleucine + H2O <-> Glycine + L-leucine in the cytosol. Hydrolysis of Glycylleucine (EC 3.4.11.2), encoded by Z005_RS04035 or Z005_RS02055 or Z005_RS16695 or Z005_RS17625 or Z005_RS19750 or Z005_RS12290 or Z005_RS02515.
- Glycylphenylalanine + H2O <-> Glycine + L-phenylalanine in the cytosol. Hydrolysis of Glycylphenylalanine (EC 3.4.11.2), encoded by Z005_RS04035 or Z005_RS02055 or Z005_RS16695 or Z005_RS17625 or Z005_RS19750 or Z005_RS12290 or Z005_RS02515.
- Glycylproline + H2O <-> Glycine + L-proline in the cytosol. Hydrolysis of Prolylglycine (EC 3.4.13.18), encoded by Z005_RS04035 or Z005_RS02055 or Z005_RS16695 or Z005_RS17625 or Z005_RS19750 or Z005_RS12290 or Z005_RS02515.
- Glycyl-L-tyrosine + H2O <-> Glycine + L-tyrosine in the cytosol. Hydrolysis of Glycyl-L-tyrosine (EC 3.4.11.23), encoded by Z005_RS04035 or Z005_RS02055 or Z005_RS16695 or Z005_RS17625 or Z005_RS19750 or Z005_RS12290 or Z005_RS02515.
- Gly-Cys + H2O -> L-cysteine + Glycine in the cytosol. Gly-Cys aminopeptidase, encoded by Z005_RS04035 or Z005_RS02055 or Z005_RS16695 or Z005_RS17625 or Z005_RS19750 or Z005_RS12290 or Z005_RS02515.

Genes: Z005_RS04035, Z005_RS02055, Z005_RS16695, Z005_RS17625, Z005_RS19750, Z005_RS12290, Z005_RS02515